Organism: Musa balbisiana
Source: MbalbisianaCyc enzyme list, placed on PMN pathways by enzyme name (computationally predicted pathway/genome database)

Reaction steps:
1. a plant soluble heteroglycan + maltose <=> a plant soluble heteroglycan + D-glucopyranose (EC 2.4.1.25)
   no enzyme is linked to this step in the database
2. D-glucopyranose + ATP => D-glucopyranose 6-phosphate + ADP + H+ (EC 2.7.1.1, 2.7.1.2)
   enzyme: hexokinase, encoded by ITC1587_BCHR6_G15265, ITC1587_BCHR3_G08008, ITC1587_BCHR3_G06919, ITC1587_BCHR3_G08300, ITC1587_BCHR11_G32230, ITC1587_BCHR6_G17564, ITC1587_BCHRUN_RANDOM_G38643, ITC1587_BCHR8_G22293, ITC1587_BCHR1_G00925, ITC1587_BCHR1_G01016, ITC1587_BCHR8_G24462, ITC1587_BCHR8_G24618, ITC1587_BCHR9_G25570
3. D-glucopyranose 6-phosphate <=> α-D-glucopyranose 1-phosphate (EC 5.4.2.2)
   enzyme: phosphoglucomutase, encoded by ITC1587_BCHR2_G03705, ITC1587_BCHR10_G29937, ITC1587_BCHR11_G31733, ITC1587_BCHR8_G23675, ITC1587_BCHR8_G24756
4. a plant soluble heteroglycan + phosphate => a plant soluble heteroglycan + α-D-glucopyranose 1-phosphate (EC 2.4.1.1)
   no enzyme is linked to this step in the database
   follows step 1
5. α-D-glucopyranose 1-phosphate + UTP + H+ <=> UDP-α-D-glucose + diphosphate (EC 2.7.7.64, 2.7.7.9)
   no enzyme is linked to this step in the database
   follows step 3
6. α-D-glucose 6-phosphate <=> β-D-fructofuranose 6-phosphate (EC 5.3.1.9)
   enzyme: glucose-6-phosphate isomerase, encoded by ITC1587_BCHR9_G26327, ITC1587_BCHR10_G31090, ITC1587_BCHR10_G31416, ITC1587_BCHR7_G19285
   follows step 2
7. UDP-α-D-glucose + β-D-fructofuranose 6-phosphate => sucrose 6F-phosphate + UDP + H+ (EC 2.4.1.14)
   enzyme: sucrose phosphate synthase, encoded by ITC1587_BCHR9_G27555, ITC1587_BCHR6_G16345, ITC1587_BCHR4_G08925, ITC1587_BCHR4_G09981
   follows step 5
8. sucrose 6F-phosphate + H2O => sucrose + phosphate (EC 3.1.3.24)
   enzyme: sucrose phosphate phosphatase, encoded by ITC1587_BCHR11_G33176, ITC1587_BCHR7_G21439

Genes (28): ITC1587_BCHR6_G15265, ITC1587_BCHR3_G08008, ITC1587_BCHR3_G06919, ITC1587_BCHR3_G08300, ITC1587_BCHR11_G32230, ITC1587_BCHR6_G17564, ITC1587_BCHRUN_RANDOM_G38643, ITC1587_BCHR8_G22293, ITC1587_BCHR1_G00925, ITC1587_BCHR1_G01016, ITC1587_BCHR8_G24462, ITC1587_BCHR8_G24618, ITC1587_BCHR9_G25570, ITC1587_BCHR2_G03705, ITC1587_BCHR10_G29937, ITC1587_BCHR11_G31733, ITC1587_BCHR8_G23675, ITC1587_BCHR8_G24756, ITC1587_BCHR9_G26327, ITC1587_BCHR10_G31090, ITC1587_BCHR10_G31416, ITC1587_BCHR7_G19285, ITC1587_BCHR9_G27555, ITC1587_BCHR6_G16345, ITC1587_BCHR4_G08925, ITC1587_BCHR4_G09981, ITC1587_BCHR11_G33176, ITC1587_BCHR7_G21439

Pathway name: sucrose biosynthesis II

Identifier: PWY-7238
Synonyms: sucrose biosynthesis II (from starch degradation intermediates); sucrose biosynthesis II (plant cytosol)
Pathway class: Sucrose Biosynthesis
Linked pathways: maltose -> TRANS-RXN-239 -> starch degradation II; D-glucopyranose -> starch degradation II -> glucose [in] => glucose [out]
Expected taxonomic range: Viridiplantae
Evidence in the reference record: experimental
References: PMID 16661543, 17080591, 20696445, 14996213, 23393426, 16640603, 16980562

Summary (from the reference record of this pathway):
General Background Sucrose is an important disaccharide in plants and plays a major role in moving carbon through the plant via the phloem from "source" tissues such as photosynthesizing leaves to "sink" tissues such as roots [PMID 23393426]. In the light, triose phosphate, the product of photosynthetic carbon fixation, is transported from the chloroplast into the cytoplasm where it is transformed to hexose phosphate by enzymes of the gluconeogenesis pathway. These hexoses are then used in sucrose biosynthesis. However, as shown in this pathway, sucrose is also produced from the degradation of starch reserves using maltose and β-D-glucopyranose exported from the chloroplast [PMID 23393426]. About This Pathway During starch breakdown in the chloroplast, maltose and β-D-glucopyranose are liberated through a cascade of different enzymatic reactions. maltose can then be transported to the cytosol via MEX1 while β-D-glucopyranose can be transported by pGlcT. In the cytosol, the maltose is used by DPE2 to attach glucosyl units to the poorly defined class of compounds referred to as Soluble HeteroGlycans (SHG). This liberates one glucose directly, but PHS2 can also liberate the deposited glucose from SHG in the form of α-D-glucopyranose 1-phosphate [PMID 16980562, 23393426, 16640603]. This can then be used in a series of reactions shared with the other sucrose biosynthesis pathway. Namely, α-D-glucopyranose 1-phosphate can be converted to UDP-α-D-glucose and then sucrose via a sucrose 6F-phosphate intermediate. Meanwhile, the β-D-glucopyranose derived from starch degradation can be converted to β-D-glucose 6-phosphate vias the activity of cytosolic hexokinase. This product can also then be funneled toward the production of α-D-glucopyranose 1-phosphate via the activity of a phosphoglucomutase. There is another enzyme that can form sucrose - EC 2.4.1.13, sucrose synthase. However, the name of this latter enzyme is misleading, since it has been shown that under most physiological conditions it catalyzes a sucrose cleavage reaction, and is thus involved in sucrose degradation (see sucrose degradation II (sucrose synthase)).
